MapMan bin: Vesicle trafficking > post-Golgi trafficking > clathrin coated vesicle (CCV) machinery > AP-4 vacuole cargo adaptor complex
Species: Medicago truncatula
Database: MapMan bin assignment (PLAZA 5.0)
Identifier: 22.3.1.5
Parent bin: Vesicle trafficking > post-Golgi trafficking > clathrin coated vesicle (CCV) machinery
Child terms with annotated genes: Vesicle trafficking > post-Golgi trafficking > clathrin coated vesicle (CCV) machinery > AP-4 vacuole cargo adaptor complex > large subunit epsilon (AP4E) (1); Vesicle trafficking > post-Golgi trafficking > clathrin coated vesicle (CCV) machinery > AP-4 vacuole cargo adaptor complex > large subunit beta (AP4B) (1); Vesicle trafficking > post-Golgi trafficking > clathrin coated vesicle (CCV) machinery > AP-4 vacuole cargo adaptor complex > medium subunit mu (AP4M) (2); Vesicle trafficking > post-Golgi trafficking > clathrin coated vesicle (CCV) machinery > AP-4 vacuole cargo adaptor complex > small subunit sigma (AP4S) (2)

Vesicle trafficking > post-Golgi trafficking > clathrin coated vesicle (CCV) machinery > AP-4 vacuole cargo adaptor complex > large subunit epsilon (AP4E) (1):
Medtr8g072250

Vesicle trafficking > post-Golgi trafficking > clathrin coated vesicle (CCV) machinery > AP-4 vacuole cargo adaptor complex > large subunit beta (AP4B) (1):
Medtr3g109922

Vesicle trafficking > post-Golgi trafficking > clathrin coated vesicle (CCV) machinery > AP-4 vacuole cargo adaptor complex > medium subunit mu (AP4M) (2):
Medtr5g066050, Medtr3g112190

Vesicle trafficking > post-Golgi trafficking > clathrin coated vesicle (CCV) machinery > AP-4 vacuole cargo adaptor complex > small subunit sigma (AP4S) (2):
- Medtr7g100010
- Medtr8g102180
